Glyoxylate and dicarboxylate metabolism - Amycolatopsis cynarae
KEGG pathway acyn00630
Organism: Amycolatopsis cynarae (Prokaryotes > Bacteria > Actinomycetota > Amycolatopsis)
Derived from the reference map by orthology, which does not show that the pathway is active here.
Only part of this genome's gene assignments is listed here.
Class: Metabolism > Carbohydrate metabolism

[Glyoxylate cycle (module M00012, complete in this genome)]
Step 1: Acetyl-CoA + Oxaloacetate <=> Citrate. Citrate + CoA <=> Acetyl-CoA + H2O + Oxaloacetate (R00351, EC 2.3.3.1). Catalysed by citrate synthase: ORV05_00525.
Step 2: Citrate <=> cis-Aconitate. Citrate <=> cis-Aconitate + H2O (R01325, EC 4.2.1.3). Catalysed by aconitate hydratase A / 2-methylisocitrate dehydratase: acnA (ORV05_08635), acnA (ORV05_20255).
Step 3: cis-Aconitate <=> Isocitrate. Isocitrate <=> cis-Aconitate + H2O (R01900, EC 4.2.1.3). Catalysed by aconitate hydratase A / 2-methylisocitrate dehydratase: acnA.
Step 4: Isocitrate => Glyoxylate. Isocitrate <=> Succinate + Glyoxylate (R00479, EC 4.1.3.1). Catalysed by isocitrate/methylisocitrate lyase: aceA (ORV05_25935).
Step 5: Acetyl-CoA + Glyoxylate <=> (S)-Malate. (S)-Malate + CoA <=> Acetyl-CoA + H2O + Glyoxylate (R00472, EC 2.3.3.9). Catalysed by malate synthase: aceB (ORV05_25120), aceB (ORV05_25930).
Step 6: (S)-Malate <=> Oxaloacetate. Reaction R00342.

[Propanoyl-CoA metabolism, propanoyl-CoA => succinyl-CoA (module M00741, partly present)]
Step 1: Propanoyl-CoA => (S)-Methylmalonyl-CoA. Reaction R01859.
Step 2: (S)-Methylmalonyl-CoA => (R)-Methylmalonyl-CoA. (R)-Methylmalonyl-CoA <=> (S)-Methylmalonyl-CoA (R02765, EC 5.1.99.1). Catalysed by methylmalonyl-CoA/ethylmalonyl-CoA epimerase: mce (ORV05_03785).
Step 3: (R)-Methylmalonyl-CoA <=> Succinyl-CoA (R00833, EC 5.4.99.2). Catalysed by methylmalonyl-CoA mutase: scpA (ORV05_29255), mutA (ORV05_29260).

[Further reactions]
Acetyl-CoA => Acetoacetyl-CoA. 2 Acetyl-CoA <=> CoA + Acetoacetyl-CoA (R00238, EC 2.3.1.9). Catalysed by acetyl-CoA C-acetyltransferase: ORV05_03190, ORV05_07385, ORV05_21315.
(2S)-Ethylmalonyl-CoA <=> (2R)-Ethylmalonyl-CoA (R09979, EC 5.1.99.1). Catalysed by methylmalonyl-CoA/ethylmalonyl-CoA epimerase: mce.
Glycolate + Oxygen <=> Glyoxylate + Hydrogen peroxide (R00475, EC 1.1.3.15). Catalysed by glycolate dehydrogenase FAD-linked subunit: ORV05_03205, ORV05_03960.
Hydrogen peroxide => Oxygen. 2 Hydrogen peroxide <=> Oxygen + 2 H2O (R00009, EC 1.11.1.6). Catalysed by catalase: ORV05_20820.
Glycine => L-Serine. 5,10-Methylenetetrahydrofolate + Glycine + H2O <=> Tetrahydrofolate + L-Serine (R00945, EC 2.1.2.1). Catalysed by glycine hydroxymethyltransferase: ORV05_35530.
Glycine => Ammonia. Glycine + Tetrahydrofolate + NAD+ <=> 5,10-Methylenetetrahydrofolate + Ammonia + CO2 + NADH + H+ (R01221, EC 1.4.1.27). Catalysed by glycine cleavage system P protein (glycine dehydrogenase): gcvP (ORV05_04480); dihydrolipoyl dehydrogenase: lpdA (ORV05_04650), lpdA (ORV05_05560); glycine cleavage system T protein (aminomethyltransferase): gcvT (ORV05_04485); glycine cleavage system H protein: gcvH (ORV05_20365).
L-Glutamate => L-threo-3-Methylaspartate. L-threo-3-Methylaspartate <=> L-Glutamate (R00262, EC 5.4.99.1). Catalysed by methylaspartate mutase epsilon subunit: ORV05_09280.
Formate <=> CO2. Formate + NAD+ <=> H+ + CO2 + NADH (R00519, EC 1.17.1.9). Catalysed by formate dehydrogenase major subunit: ORV05_17930; formate dehydrogenase iron-sulfur subunit: ORV05_23475.
Formyl-CoA => Oxalyl-CoA + Formate. Formyl-CoA + Oxalate <=> Formate + Oxalyl-CoA (R07290, EC 2.8.3.16). Catalysed by formyl-CoA transferase: frc (ORV05_06380).
Glycolate => Glyoxylate. Glycolate + Acceptor <=> Glyoxylate + Reduced acceptor (R00476, EC 1.1.99.14). Catalysed by glycolate dehydrogenase FAD-linked subunit: ORV05_03205, ORV05_03960.
D-Glycerate => 2-Phospho-D-glycerate. D-Glycerate + ATP <=> 2-Phospho-D-glycerate + ADP (R08572, EC 2.7.1.165). Catalysed by glycerate 2-kinase: ORV05_06930.
Acetate => Acetyl-CoA. ATP + Acetate + CoA <=> AMP + Diphosphate + Acetyl-CoA (R00235, EC 6.2.1.1). Catalysed by acetyl-CoA synthetase: ORV05_11635.
N-Formylderivatives => Formate. 10-Formyltetrahydrofolate + H2O <=> Formate + Tetrahydrofolate (R00944, EC 3.5.1.10). Catalysed by formyltetrahydrofolate deformylase: purU (ORV05_30995).
meso-Tartaric acid <=> 2-Hydroxy-3-oxosuccinate. meso-Tartaric acid + NAD+ <=> 2-Hydroxy-3-oxosuccinate + NADH + H+ (R02545, EC 1.1.1.93). Catalysed by tartrate dehydrogenase/decarboxylase / D-malate dehydrogenase: ORV05_03225.
(R,R)-Tartaric acid <=> 2-Hydroxy-3-oxosuccinate. (R,R)-Tartaric acid + NAD+ <=> 2-Hydroxy-3-oxosuccinate + NADH + H+ (R06180, EC 1.1.1.93). Catalysed by tartrate dehydrogenase/decarboxylase / D-malate dehydrogenase: ORV05_03225.

[Modules complete in this genome]
Glyoxylate cycle (M00012)
Glycine cleavage system (M00621)
